Cobalamine/B12 biosynthesis in Nodularia spumigena UHCC 0039

Genome GCF_003054475.1 (Cyanobacteriota); 19 of 24 orthologous groups present.

- CysG, Uroporphyrinogen-III C-methyltransferase (COG0007; EC 2.1.1.107): BMF81_RS07470 (WP_006195989.1, 532 aa), BMF81_RS14665 (WP_006198216.1, 259 aa)
  uroporphyrinogen III + 2 S-adenosyl-L-methionine = precorrin-2 + 2 S-adenosyl-L-homocysteine + H(+)
- CobF, Precorrin-2 methylase (COG2243; EC 2.1.1.130): BMF81_RS17410 (WP_006198387.1, 234 aa)
  precorrin-2 + S-adenosyl-L-methionine = precorrin-3A + S-adenosyl-L-homocysteine + H(+)
- CobJ, Precorrin-3B methylase (COG1010; EC 2.1.1.131): BMF81_RS17425 (WP_107806666.1, 577 aa)
  precorrin-3B + S-adenosyl-L-methionine = precorrin-4 + S-adenosyl-L-homocysteine + 3 H(+)
- CobM, Precorrin-4 methylase (COG2875; EC 2.1.1.133;EC 2.1.1.271): BMF81_RS03420 (WP_006195309.1, 268 aa)
  precorrin-4 + S-adenosyl-L-methionine = precorrin-5 + S-adenosyl-L-homocysteine; Co-precorrin-4 + S-adenosyl-L-methionine = Co-precorrin-5A + S-adenosyl-L-homocysteine + H(+)
- CobK, Precorrin-6x reductase (COG2099; EC 1.3.1.54): BMF81_RS18995 (WP_107806743.1, 248 aa)
  precorrin-6B + NADP(+) = precorrin-6A + NADPH + 2 H(+)
- CobL, Precorrin-6B methylase 1 (COG2241; EC 2.1.1.132): BMF81_RS17390 (WP_107806662.1, 403 aa)
  precorrin-6B + 2 S-adenosyl-L-methionine = precorrin-8X + 2 S-adenosyl-L-homocysteine + CO2 + 3 H(+)
- CobL, Precorrin-6B methylase 2 (COG2242; EC 2.1.1.132): BMF81_RS10690 (WP_006198323.1, 200 aa), BMF81_RS17390 (WP_107806662.1, 403 aa)
  precorrin-6B + 2 S-adenosyl-L-methionine = precorrin-8X + 2 S-adenosyl-L-homocysteine + CO2 + 3 H(+)
- CobH, Precorrin-8X methylmutase CbiC/CobH (COG2082; EC 5.4.99.61): BMF81_RS06565 (WP_107806080.1, 366 aa), BMF81_RS17405 (WP_006198388.1, 208 aa), BMF81_RS19830 (WP_006194838.1, 208 aa)
  precorrin-8X + 3 H(+) = hydrogenobyrinate
- CobB, Cobyrinic acid a,c-diamide synthase (COG1797; EC 6.3.5.9;EC6.3.5.11): BMF81_RS19280 (WP_006197049.1, 463 aa)
  hydrogenobyrinate + 2 L-glutamine + 2 ATP + 2 H2O = hydrogenobyrinate a,c-diamide + 2 L-glutamate + 2 ADP + 2 phosphate + 2 H(+); cob(II)yrinate + 2 L-glutamine + 2 ATP + 2 H2O = cob(II)yrinate a,c diamide + 2 L-glutamate + 2 ADP + 2 phosphate + 2 H(+)
- CobN, Cobalamin biosynthesis protein CobN, Mg-chelatase (COG1429; EC 6.6.1.2): BMF81_RS00460 (WP_006194348.1, 1328 aa), BMF81_RS13560 (WP_006195186.1, 1249 aa), BMF81_RS22445 (WP_107806913.1, 1437 aa)
  hydrogenobyrinate a,c-diamide + Co(2+) + ATP + H2O = cob(II)yrinate a,c diamide + ADP + phosphate + 5 H(+)
- BtuR, ATP:corrinoid adenosyltransferase (COG2109; EC 2.5.1.17): BMF81_RS02405 (WP_006194192.1, 378 aa), BMF81_RS06920 (WP_107806102.1, 228 aa)
  (1) 2 cob(II)alamin + reduced [electron-transfer flavoprotein] + 2 ATP = 2 adenosylcob(III)alamin + 2 triphosphate + oxidized [electron-transfer flavoprotein] + 3 H(+). (2) 2 cob(II)yrinate a,c diamide + reduced [electron-transfer flavoprotein] + 2 ATP = 2 adenosylcob(III)yrinate a,c-diamide + 2 triphosphate + oxidized [electron-transfer flavoprotein] + 3 H(+)
- CobQ, Cobyric acid synthase (COG1492; EC 6.3.5.10): BMF81_RS00205 (WP_006194404.1, 491 aa)
  adenosylcob(III)yrinate a,c-diamide + 4 L-glutamine + 4 ATP + 4 H2O = adenosylcob(III)yrate + 4 L-glutamate + 4 ADP + 4 phosphate + 4 H(+)
- CbiB, Cobalamin biosynthesis protein CobD/CbiB (COG1270; EC 6.3.1.10): BMF81_RS17605 (WP_006198560.1, 323 aa)
  (1) (R)-1-aminopropan-2-yl phosphate + adenosylcob(III)yrate + ATP = adenosylcob(III)inamide phosphate + ADP + phosphate + H(+). (2) (R)-1-aminopropan-2-ol + adenosylcob(III)yrate + ATP = adenosylcob(III)inamide + ADP + phosphate + H(+)
- CobU, Adenosyl cobinamide kinase/adenosyl cobinamide phosphate guanylyltransferase (COG2087; EC 2.7.7.62;EC 2.7.1.156): BMF81_RS05050 (WP_006199173.1, 184 aa)
  adenosylcob(III)inamide phosphate + GTP + H(+) = adenosylcob(III)inamide-GDP + diphosphate; (1) adenosylcob(III)inamide + GTP = adenosylcob(III)inamide phosphate + GDP + H(+). (2) adenosylcob(III)inamide + ATP = adenosylcob(III)inamide phosphate + ADP + H(+)
- CobS, Cobalamin synthase CobS (adenosylcobinamide-GDP ribazoletransferase) (COG0368; EC 2.7.8.26): BMF81_RS12925 (WP_107806417.1, 251 aa)
  (1) alpha-ribazole + adenosylcob(III)inamide-GDP = adenosylcob(III)alamin + GMP + H(+). (2) alpha-ribazole 5'-phosphate + adenosylcob(III)inamide-GDP = adenosylcob(III)alamin 5'-phosphate + GMP + H(+)
- SirB, Sirohydrochlorin ferrochelatase (COG2138; EC 4.99.1.3): BMF81_RS14660 (WP_006198215.1, 237 aa)
  (1) Co-sirohydrochlorin + 2 H(+) = sirohydrochlorin + Co(2+). (2) Co-precorrin-2 + 3 H(+) = precorrin-2 + Co(2+)
- CbiG, Cobalt-precorrin 5A hydrolase (COG2073; EC 3.7.1.12): BMF81_RS17425 (WP_107806666.1, 577 aa), BMF81_RS18790 (WP_006196964.1, 158 aa)
  Co-precorrin-5A + H2O = Co-precorrin-5B + acetaldehyde + H(+)
- CbiD, Cobalt-precorrin-5B methyltransferase (COG1903; EC 2.1.1.195): BMF81_RS04525 (WP_107805958.1, 371 aa)
  Co-precorrin-5B + S-adenosyl-L-methionine = Co-precorrin-6A + S-adenosyl-L-homocysteine
- CobT, NaMN:DMB phosphoribosyltransferase (COG2038; EC 2.4.2.21): BMF81_RS11770 (WP_006197996.1, 370 aa)
  5,6-dimethylbenzimidazole + nicotinate beta-D-ribonucleotide = alpha-ribazole 5'-phosphate + nicotinate + H(+)
Not found in this genome: CobT2 (COG4547), PduO (COG2096), CobY (COG2266), CbiK (COG4822), CbiZ (COG1865)
